Organism: Thermomonas brevis KACC 16975, genome GCF_014395425.1 (Gammaproteobacteria); 4 of 12 orthologous groups of one pathway present.

- MenH, 2-succinyl-6-hydroxy-2,4-cyclohexadiene-1-carboxylate synthase (COG0596; EC 4.2.99.20): H9L17_RS07950 (WP_187571783.1, 284 aa), H9L17_RS08065 (WP_246455038.1, 303 aa), H9L17_RS08360 (WP_187569022.1, 518 aa), H9L17_RS09300 (WP_187569194.1, 314 aa), H9L17_RS09835 (WP_187569290.1, 305 aa), H9L17_RS11445 (WP_246455081.1, 309 aa), H9L17_RS11835 (WP_187569642.1, 314 aa), H9L17_RS12855 (WP_187569827.1, 351 aa)
- MenE/FadK, O-succinylbenzoic acid-CoA ligase (COG0318; EC 6.2.1.26): H9L17_RS00265 (WP_187570430.1, 558 aa)
- FadM, 1,4-dihydroxy-2-naphthoyl-CoA hydrolase (COG0824; EC 3.1.2.28): H9L17_RS05575 (WP_187571349.1, 138 aa), H9L17_RS13855 (WP_187570000.1, 138 aa)
- MtnN, Futalosine hydrolase (COG0775; EC 3.2.2.26): H9L17_RS11285 (WP_187569541.1, 258 aa)
Not found in this genome: MenF (COG1169), MenD (COG1165), MenC (COG1441), MenB (COG0447), MenA (COG1575), MqnA (COG1427), Add (COG1816), MqnD (COG2107)

Pathway or system: Menaquinone biosynthesis.
